A KEGG organism pathway
Organism: Streptomyces vietnamensis (Prokaryotes > Bacteria > Actinomycetota > Streptomyces)
Genes are placed on KEGG's reference pathway by orthology. The organism may not use every step.

Reactions
L-Tyrosine <=> 3-(4-Hydroxyphenyl)pyruvate. L-Tyrosine + 2-Oxoglutarate <=> 3-(4-Hydroxyphenyl)pyruvate + L-Glutamate (R00734, EC 2.6.1.1, 2.6.1.9). Catalysed by aspartate aminotransferase: SVTN_22610; aspartate aminotransferase: SVTN_36360; histidinol-phosphate aminotransferase: SVTN_08970, SVTN_09960, SVTN_19220.
Prephenate => 3-(4-Hydroxyphenyl)pyruvate. Prephenate + NAD+ <=> 3-(4-Hydroxyphenyl)pyruvate + CO2 + NADH + H+ (R01728, EC 1.3.1.12). Catalysed by prephenate dehydrogenase: SVTN_08410, SVTN_32270.

This pathway is Novobiocin biosynthesis - Streptomyces vietnamensis.
KEGG pathway svt00401
Class: Metabolism > Biosynthesis of other secondary metabolites
